A KEGG organism pathway
Organism: Adlercreutzia hattorii (Prokaryotes > Bacteria > Actinomycetota > Adlercreutzia)
Projected from a reference pathway through KEGG orthologs, so not all of it need apply to this organism.

## Reaction sequence 1 (genes listed for only part of it)
1. Malonyl-[acyl-carrier protein] => Malonyl-[acp] methyl ester. Reaction R09543. No gene is listed for this step.
2. Malonyl-[acp] methyl ester => 3-Ketoglutaryl-[acp] methyl ester. Malonyl-[acp] methyl ester + Malonyl-[acyl-carrier protein] <=> 3-Ketoglutaryl-[acp] methyl ester + CO2 + Acyl-carrier protein (R10115, EC 2.3.1.179). Catalysed by 3-oxoacyl-[acyl-carrier-protein] synthase II: fabF (ADCFC_19540).
3. 3-Ketoglutaryl-[acp] methyl ester => 3-Hydroxyglutaryl-[acp] methyl ester. 3-Ketoglutaryl-[acp] methyl ester + NADPH + H+ <=> 3-Hydroxyglutaryl-[acp] methyl ester + NADP+ (R10116, EC 1.1.1.100). Catalysed by 3-oxoacyl-[acyl-carrier protein] reductase: fabG_2 (ADCFC_19550).
4. 3-Hydroxyglutaryl-[acp] methyl ester => Enoylglutaryl-[acp] methyl ester. 3-Hydroxyglutaryl-[acp] methyl ester <=> Enoylglutaryl-[acp] methyl ester + H2O (R10117, EC 4.2.1.59). Catalysed by 3-hydroxyacyl-[acyl-carrier-protein] dehydratase: ADCFC_19530.
5. Enoylglutaryl-[acp] methyl ester => Glutaryl-[acp] methyl ester. Reaction R10118. No gene is listed for this step.
6. Glutaryl-[acp] methyl ester => 3-Ketopimeloyl-[acp] methyl ester. Glutaryl-[acp] methyl ester + Malonyl-[acyl-carrier protein] <=> 3-Ketopimeloyl-[acp] methyl ester + CO2 + Acyl-carrier protein (R10119, EC 2.3.1.179). Catalysed by 3-oxoacyl-[acyl-carrier-protein] synthase II: fabF.
7. 3-Ketopimeloyl-[acp] methyl ester => 3-Hydroxypimeloyl-[acp] methyl ester. 3-Ketopimeloyl-[acp] methyl ester + NADPH + H+ <=> 3-Hydroxypimeloyl-[acp] methyl ester + NADP+ (R10120, EC 1.1.1.100). Catalysed by 3-oxoacyl-[acyl-carrier protein] reductase: fabG_2.
8. 3-Hydroxypimeloyl-[acp] methyl ester => Enoylpimeloyl-[acp] methyl ester. 3-Hydroxypimeloyl-[acp] methyl ester <=> Enoylpimeloyl-[acp] methyl ester + H2O (R10121, EC 4.2.1.59). Catalysed by 3-hydroxyacyl-[acyl-carrier-protein] dehydratase: ADCFC_19530.
9. Enoylpimeloyl-[acp] methyl ester => Pimeloyl-[acyl-carrier protein] methyl ester. Reaction R10122. No gene is listed for this step.
10. Pimeloyl-[acyl-carrier protein] methyl ester => Pimeloyl-[acyl-carrier protein]. Reaction R09725. No gene is listed for this step.

## Further reactions
Dethiobiotin => Biotin. Dethiobiotin + Sulfur donor + 2 S-Adenosyl-L-methionine + 2 e- + 2 H+ <=> Biotin + 2 L-Methionine + 2 5'-Deoxyadenosine (R01078, EC 2.8.1.6). Catalysed by biotin synthase: ADCFC_00720.
Biotin => Biotinyl-5'-AMP. ATP + Biotin <=> Diphosphate + Biotinyl-5'-AMP (R01074, EC 6.3.4.15). Catalysed by BirA family transcriptional regulator, biotin operon repressor / biotin---[acetyl-CoA-carboxylase] ligase: rpsL (ADCFC_07260).
Biotinyl-5'-AMP => Holo-[carboxylase]. Biotinyl-5'-AMP + Apo-[carboxylase] <=> AMP + Holo-[carboxylase] (R05145, EC 6.3.4.15). Catalysed by BirA family transcriptional regulator, biotin operon repressor / biotin---[acetyl-CoA-carboxylase] ligase: rpsL.

This pathway is Biotin metabolism - Adlercreutzia hattorii.
KEGG pathway ahat00780
Class: Metabolism > Metabolism of cofactors and vitamins

Biotin (vitamin H or vitamin B7) is the essential cofactor of biotin-dependent carboxylases, such as pyruvate carboxylase and acetyl-CoA carboxylase. Mammals cannot synthesize biotin, while in bacteria, fungi, and plants it is synthesized from pimelate thioester through different pathways. In E. coli and many organisms, pimelate thioester is derived from malonyl-ACP. The pathway starts with the methylation to malonyl-ACP methyl ester, followed by the fatty acid chain elongation cycle to form pimeloyl-ACP methyl ester, which is then demethylated to form pimeloyl-ACP. Pimeloyl-ACP is converted to biotin through the final four steps in the biotin bicyclic ring assembly, which are conserved among biotin-producing organisms. In B. subtilis, biotin is derived from pimeloyl-ACP formed by oxidative cleavage of long-chain acyl-ACPs. Some bacteria synthesize biotin from pimeloyl-CoA derived from pimelate. Biotin is covalently attached to biotin-dependent carboxylase by biotin protein ligase, also known as holocarboxylase synthase in mammals, to form an active holocarboxylase. After degradation of the biotinylated carboxylase into biocytin, it is further degraded by biotinidase to release free biotin, which is recycled in holocarboxylase synthesis. Biotin is catabolized by beta-oxidation of the valeric acid side chain or oxidation of sulfur in the heterocyclic ring.
